Organism: Xenorhabdus thuongxuanensis. Proteins placed by automatic annotation (unreviewed entries).

Sub-pathway: 5-aminolevulinate from L-glutamyl-tRNA(Glu)
Step 1 of 2: glutamyl-tRNA reductase (EC 1.2.1.70). Genes: hemA (Xentx_02389, A0A1Q5TZ37)
  (S)-4-amino-5-oxopentanoate + tRNA(Glu) + NADP(+) = L-glutamyl-tRNA(Glu) + NADPH + H(+) [RHEA:12344]
Step 2 of 2: glutamate-1-semialdehyde 2,1-aminomutase (EC 5.4.3.8). Genes: hemL (Xentx_00998, A0A1Q5U643)
  (S)-4-amino-5-oxopentanoate = 5-aminolevulinate [RHEA:14265]

Sub-pathway: coproporphyrinogen-III from 5-aminolevulinate
Step 1 of 4: porphobilinogen synthase (EC 4.2.1.24). Genes: Xentx_02749 (A0A1Q5TVI0)
  2 5-aminolevulinate = porphobilinogen + 2 H2O + H(+) [RHEA:24064]
Step 2 of 4: hydroxymethylbilane synthase (EC 2.5.1.61). Genes: hemC (Xentx_02623, A0A1Q5TWU7)
  4 porphobilinogen + H2O = hydroxymethylbilane + 4 NH4(+) [RHEA:13185]
Step 3 of 4: uroporphyrinogen-III synthase (EC 4.2.1.75). Genes: Xentx_02624 (A0A1Q5TWY1)
  hydroxymethylbilane = uroporphyrinogen III + H2O [RHEA:18965]
Step 4 of 4: uroporphyrinogen decarboxylase (EC 4.1.1.37). Genes: hemE (Xentx_02847, A0A1Q5TUZ2)
  uroporphyrinogen III + 4 H(+) = coproporphyrinogen III + 4 CO2 [RHEA:19865]

Sub-pathway: protoporphyrinogen-IX from coproporphyrinogen-III (AdoMet route)
Step 1 of 1: coproporphyrinogen dehydrogenase (EC 1.3.98.3). Genes: Xentx_02017 (A0A1Q5U2K4)
  coproporphyrinogen III + 2 S-adenosyl-L-methionine = protoporphyrinogen IX + 2 5'-deoxyadenosine + 2 L-methionine + 2 CO2 [RHEA:15425]

Sub-pathway: protoporphyrinogen-IX from coproporphyrinogen-III (O2 route)
Step 1 of 1: coproporphyrinogen oxidase (EC 1.3.3.3). Genes: hemF (Xentx_01630, A0A1Q5U3H2)
  coproporphyrinogen III + O2 + 2 H(+) = protoporphyrinogen IX + 2 CO2 + 2 H2O [RHEA:18257]

Sub-pathway: protoporphyrin-IX from protoporphyrinogen-IX
Step 1 of 1: protoporphyrinogen IX dehydrogenase (quinone) (EC 1.3.5.3). Genes: hemG (Xentx_02740, A0A1Q5TVE3)
  protoporphyrinogen IX + 3 a ubiquinone = protoporphyrin IX + 3 a ubiquinol [RHEA:63936]
  protoporphyrinogen IX + 3 a menaquinone = protoporphyrin IX + 3 a menaquinol [RHEA:27409]
  protoporphyrinogen IX + 3 a quinone = protoporphyrin IX + 3 a quinol [RHEA:65032]

Pathway: protoporphyrin-IX biosynthesis (porphyrin-containing compound metabolism) in Xenorhabdus thuongxuanensis.
